Apelin signaling pathway - Oenanthe melanoleuca (Eastern black-eared wheatear)
KEGG pathway oma04371
Organism: Oenanthe melanoleuca (Eastern black-eared wheatear) (Eukaryotes > Animals > Birds > Passeriformes)
Projected from a reference pathway through KEGG orthologs, so not all of it need apply to this organism.
Class: Environmental Information Processing > Signal transduction

## Interactions and regulation (reference wiring, genes placed by orthology)
JAG1 induces expression of CCND1.
APLN activates APLNR.
APLN represses expression of TGFBR1 and 130263313 [SERPINE1].
APLNR binds GNAI2 group (GNAI2, GNAI3, GNB1, GNB3, GNB5, GNG2, GNG4, GNG5, GNG10, GNG12, GNG13, GNGT2, 130262112 [GNAI], 130266625 [GNG7], 130249451 [GNG11]), GNB1 group (GNB1, GNB3, GNB5, GNG2, GNG4, GNG5, GNG10, GNG12, GNG13, GNGT2, 130264857 [GNAQ], 130266625 [GNG7], 130249451 [GNG11]) and GNA13 group (GNA13, GNB1, GNB3, GNB5, GNG2, GNG4, GNG5, GNG10, GNG12, GNG13, GNGT2, 130266625 [GNG7], 130249451 [GNG11]).
APLNR indirectly induces expression of PIK3C3/PIK3R4.
GNAI2 group activates PIK3R5/PIK3R6/130266805 [PIK3CG] and PRKCE.
GNAI2 group inhibits ADCY1 group (ADCY1, ADCY2, ADCY3, ADCY5, ADCY6, ADCY7, ADCY8, ADCY9).
PRKCE activates HRAS group (HRAS, KRAS, NRAS, RRAS2, MRAS), SLC9A1 and MYLK4 group (MYLK4, MYLK, MYLK3, MYLK2).
MYLK4 group activates MYL2/MYL3/130264038 [MYL4] by phosphorylation.
HRAS group activates RAF1.
RAF1 activates MAP2K1/MAP2K2 by phosphorylation.
MAP2K1/MAP2K2 activates MAPK1 by phosphorylation.
MAPK1 activates RPS6KB2/RPS6KB1 by phosphorylation.
MAPK1 activates SLC9A1.
RPS6KB2/RPS6KB1 activates RPS6.
ADCY1 group activates 3',5'-Cyclic AMP.
3',5'-Cyclic AMP activates PRKACB.
PIK3R5/PIK3R6/130266805 [PIK3CG] acts indirectly on AKT3/AKT1/130262764 [AKT] (phosphorylation).
AKT3/AKT1/130262764 [AKT] activates NOS1/NOS2/NOS3, MAPK1 and PDE3B by phosphorylation.
AKT3/AKT1/130262764 [AKT] indirectly activates MTOR.
NOS1/NOS2/NOS3 activates Nitric oxide.
MTOR activates RPS6KB2/RPS6KB1 by phosphorylation.
MAPK1 activates RPS6KB2/RPS6KB1.
MAPK1 induces expression of EGR1 and JAG1.
EGR1 induces expression of SPP1.
PDE3B inhibits 3',5'-Cyclic AMP.
GNB1 group activates PRKAA2 group (PRKAA2, PRKAA1, PRKAB2, PRKAB1, PRKAG2, PRKAG3, PRKAG1), HRAS group and PLCB1/PLCB4/PLCB2.
PLCB1/PLCB4/PLCB2 activates D-myo-Inositol 1,4,5-trisphosphate and Diacylglycerol.
Diacylglycerol activates PRKCE.
D-myo-Inositol 1,4,5-trisphosphate activates ITPR1/ITPR2/ITPR3 and RYR2/RYR3/130263345 [RYR1].
RYR2/RYR3/130263345 [RYR1] activates Calcium cation.
Calcium cation activates CALM2 group (CALM2, CALM1, CALML4, 130248500 [CALM]).
CALM2 group activates MYLK4 group and NOS1/NOS2/NOS3.
PRKAA2 group induces expression of PLIN1.
PRKAA2 group indirectly induces expression of PPARGC1A and KLF2.
PRKAA2 group indirectly represses expression of SPHK1.
PPARGC1A induces expression of NRF1 and TFAM.
KLF2 induces expression of NOS1/NOS2/NOS3.
SPHK1 activates Sphingosine 1-phosphate.
PIK3C3/PIK3R4 binds BECN1.
BECN1 activates MAP1LC3C/MAP1LC3B/MAP1LC3A.
GNA13 group indirectly activates CAMK4/130264294 [CAMK4].
CAMK4/130264294 [CAMK4] inhibits HDAC4/HDAC5 by phosphorylation.
HDAC4/HDAC5 represses expression of MEF2A group (MEF2A, MEF2B, MEF2C, MEF2D).
MEF2A group induces expression of KLF2.
TGFBR1 activates SMAD2/SMAD3.
130263313 [SERPINE1] inhibits PLAT.
PLAT inhibits Fibrin.
SMAD2/SMAD3 induces expression of SPHK1, ACTA2 and CCN2.
SMAD2/SMAD3 represses expression of CDH1/130257950 [CDH1].
AGTR1 activates 130263313 [SERPINE1].

## Genes
MYLK4 (130250256): myosin light chain kinase family member 4 isoform X1 [K00907; EC 2.7.11.18]
MYLK (130255379): myosin light chain kinase, smooth muscle isoform X1 [K00907; EC 2.7.11.18]
MYLK3 (130257769): myosin light chain kinase 3 isoform X1 [K00907; EC 2.7.11.18]
MYLK2 (130261299): myosin light chain kinase 2, skeletal/cardiac muscle [K00907; EC 2.7.11.18]
PIK3C3 (130264983): phosphatidylinositol 3-kinase catalytic subunit type 3 [K00914; EC 2.7.1.137]
PLAT (130261962): tissue-type plasminogen activator isoform X1 [K01343; EC 3.4.21.68]
130248500: calmodulin, striated muscle [K02183]
CALM2 (130250599): calmodulin-2 [K02183]
CALM1 (130254021): calmodulin-1 [K02183]
CALML4 (130257329): calmodulin-like protein 4 [K02183]
HRAS (130253414): GTPase HRas [K02833]
RPS6 (130264774): small subunit ribosomal protein S6e [K02991]
130263313: plasminogen activator inhibitor 1 [K03982]
AGTR1 (130256987): type-1 angiotensin II receptor [K04166]
APLNR (130253802): apelin receptor [K04174]
PRKACB (130256113): cAMP-dependent protein kinase catalytic subunit beta isoform X1 [K04345; EC 2.7.11.11]
GNG12 (130256473): guanine nucleotide-binding protein G(I)/G(S)/G(O) subunit gamma-12 [K04347]
RAF1 (130258126): RAF proto-oncogene serine/threonine-protein kinase isoform X1 [K04366; EC 2.7.11.1]
MAP2K1 (130257462): dual specificity mitogen-activated protein kinase kinase 1 [K04368; EC 2.7.12.2]
MAP2K2 (130264419): dual specificity mitogen-activated protein kinase kinase 2 [K04369; EC 2.7.12.2]
MAPK1 (130259590): mitogen-activated protein kinase 1 [K04371; EC 2.7.11.24]
MEF2C (130265001): LOW QUALITY PROTEIN: myocyte-specific enhancer factor 2C [K04454]
AKT3 (130250549): RAC-gamma serine/threonine-protein kinase isoform X1 [K04456; EC 2.7.11.1]
AKT1 (130254114): RAC-alpha serine/threonine-protein kinase [K04456; EC 2.7.11.1]
130262764: RAC-beta serine/threonine-protein kinase-like isoform X1 [K04456; EC 2.7.11.1]
SMAD2 (130265087): mothers against decapentaplegic homolog 2 [K04500]
CCND1 (130253512): G1/S-specific cyclin-D1 [K04503]
GNB1 (130261551): guanine nucleotide-binding protein G(I)/G(S)/G(T) subunit beta-1 [K04536]
GNB5 (130257453): guanine nucleotide-binding protein subunit beta-5 [K04539]
GNG4 (130251524): guanine nucleotide-binding protein G(I)/G(S)/G(O) subunit gamma-4 [K04541]
GNG5 (130255919): guanine nucleotide-binding protein G(I)/G(S)/G(O) subunit gamma-5 [K04542]
130266625: guanine nucleotide-binding protein G(I)/G(S)/G(O) subunit gamma-7 [K04543]
GNG10 (130265156): guanine nucleotide-binding protein G(I)/G(S)/G(O) subunit gamma-10 [K04545]
130249451: guanine nucleotide-binding protein G(I)/G(S)/G(O) subunit gamma-11 [K04546]
GNG13 (130259034): guanine nucleotide-binding protein G(I)/G(S)/G(O) subunit gamma-13 [K04547]
GNGT2 (130264132): guanine nucleotide-binding protein G(I)/G(S)/G(O) subunit gamma-T2 [K04549]
GNAI2 (130258266): guanine nucleotide-binding protein G(i) subunit alpha [K04630]
130262112: guanine nucleotide-binding protein G(i) subunit alpha [K04630]
GNAI3 (130263611): guanine nucleotide-binding protein G(i) subunit alpha [K04630]
130264857: guanine nucleotide-binding protein G(q) subunit alpha [K04634]
GNA13 (130260494): guanine nucleotide-binding protein subunit alpha-13 [K04639]
TGFBR1 (130249466): TGF-beta receptor type-1 [K04674; EC 2.7.11.30]
RPS6KB2 (130254035): ribosomal protein S6 kinase beta-2 isoform X1 [K04688; EC 2.7.11.1]
RPS6KB1 (130260996): ribosomal protein S6 kinase beta-1 isoform X1 [K04688; EC 2.7.11.1]
SPHK1 (130260444): sphingosine kinase 1 [K04718; EC 2.7.1.91]
ITPR1 (130258144): inositol 1,4,5-trisphosphate receptor type 1 isoform X1 [K04958]
ITPR2 (130265231): inositol 1,4,5-trisphosphate receptor type 2 isoform X1 [K04959]
ITPR3 (130263660): inositol 1,4,5-trisphosphate receptor type 3 isoform X1 [K04960]
130263345: ryanodine receptor 1-like [K04961]
RYR2 (130251250): ryanodine receptor 2 [K04962]
RYR3 (130253822): ryanodine receptor 3 [K04963]
APLN (130252951): apelin [K05225]
CDH1 (130257946): cadherin-1 [K05689]
130257950: cadherin-1-like [K05689]
SLC9A1 (130262223): sodium/hydrogen exchanger 1 [K05742]
SLC8A1 (130251127): solute carrier family 8 (sodium/calcium exchanger) [K05849]
SLC8A3 (130254399): solute carrier family 8 (sodium/calcium exchanger) [K05849]
SLC8A2 (130262922): solute carrier family 8 (sodium/calcium exchanger) [K05849]
PLCB1 (130250780): 1-phosphatidylinositol 4,5-bisphosphate phosphodiesterase beta-1 isoform X1 [K05858; EC 3.1.4.11]
PLCB4 (130251914): 1-phosphatidylinositol 4,5-bisphosphate phosphodiesterase beta-4 isoform X1 [K05858; EC 3.1.4.11]
PLCB2 (130254499): 1-phosphatidylinositol 4,5-bisphosphate phosphodiesterase beta-2 isoform X1 [K05858; EC 3.1.4.11]
130264294: calcium/calmodulin-dependent protein kinase type IV-like [K05869; EC 2.7.11.17]
CAMK4 (130265177): calcium/calmodulin-dependent protein kinase type IV [K05869; EC 2.7.11.17]
JAG1 (130250570): protein jagged-1 [K06052]
SPP1 (130252418): osteopontin [K06250]
CCN2 (130251475): CCN family member 2 [K06827]
PRKAA2 (130256166): 5'-AMP-activated protein kinase catalytic subunit alpha-2 [K07198; EC 2.7.11.31]
PRKAA1 (130265492): LOW QUALITY PROTEIN: 5'-AMP-activated protein kinase catalytic subunit alpha-1 [K07198; EC 2.7.11.31]
PRKAB2 (130256446): 5'-AMP-activated protein kinase, regulatory beta subunit [K07199]
PRKAB1 (130259645): 5'-AMP-activated protein kinase, regulatory beta subunit [K07199]
PRKAG2 (130249595): 5'-AMP-activated protein kinase, regulatory gamma subunit [K07200]
PRKAG3 (130255403): 5'-AMP-activated protein kinase, regulatory gamma subunit [K07200]
PRKAG1 (130265721): 5'-AMP-activated protein kinase, regulatory gamma subunit [K07200]
PPARGC1A (130252576): alpha peroxisome proliferator-activated receptor gamma coactivator 1-alpha [K07202]
MTOR (130261695): serine/threonine-protein kinase mTOR isoform X1 [K07203; EC 2.7.11.1]
GNB3 (130248949): guanine nucleotide-binding protein G(I)/G(S)/G(T) subunit beta-3 [K07825]
GNG2 (130254405): guanine nucleotide-binding protein G(I)/G(S)/G(O) subunit gamma-2 [K07826]
KRAS (130248575): GTPase KRas isoform X1 [K07827]
NRAS (130263584): GTPase NRas [K07828]
RRAS2 (130253986): Ras-related protein R-Ras2 [K07830]
MRAS (130255612): Ras-related protein M-Ras [K07831]
ADCY1 (130249364): adenylate cyclase type 1 [K08041; EC 4.6.1.1]
ADCY2 (130250026): adenylate cyclase type 2 [K08042; EC 4.6.1.1]
ADCY3 (130251870): adenylate cyclase type 3 [K08043; EC 4.6.1.1]
ADCY5 (130255812): adenylate cyclase type 5 [K08045; EC 4.6.1.1]
ADCY6 (130265763): adenylate cyclase type 6 [K08046; EC 4.6.1.1]
ADCY7 (130257686): adenylate cyclase type 7 [K08047; EC 4.6.1.1]
ADCY8 (130249345): adenylate cyclase type 8 isoform X1 [K08048; EC 4.6.1.1]
ADCY9 (130259051): adenylate cyclase type 9 isoform X1 [K08049; EC 4.6.1.1]
PIK3R4 (130249682): phosphoinositide 3-kinase regulatory subunit 4 [K08333; EC 2.7.11.1]
BECN1 (130263975): beclin-1 [K08334]
PLIN1 (130257256): perilipin-1 [K08768]
EGR1 (130258540): early growth response protein 1 [K09203]
MEF2A (130257226): myocyte-specific enhancer factor 2A [K09260]
MEF2B (130264491): myocyte-specific enhancer factor 2B isoform X1 [K09261]
MEF2D (130262686): myocyte-specific enhancer factor 2D isoform X1 [K09262]
MYL2 (130259779): myosin regulatory light chain 2, ventricular/cardiac muscle isoform [K10351]
MAP1LC3C (130250540): microtubule-associated proteins 1A/1B light chain 3C isoform X1 [K10435]
MAP1LC3B (130257960): microtubule-associated proteins 1A/1B light chain 3B [K10435]
MAP1LC3A (130261206): microtubule-associated proteins 1A/1B light chain 3A isoform X1 [K10435]
HDAC4 (130255423): histone deacetylase 4 isoform X1 [K11406; EC 3.5.1.98]
HDAC5 (130264041): LOW QUALITY PROTEIN: histone deacetylase 5 [K11406; EC 3.5.1.98]
TFAM (130254698): transcription factor A, mitochondrial [K11830]
NRF1 (130248515): nuclear respiratory factor 1 [K11831]
ACTA2 (130254602): actin, aortic smooth muscle [K12313]
MYL3 (130249505): myosin light chain 3 [K12749]
130264038: uncharacterized protein LOC130264038 isoform X1 [K12750]
NOS1 (130259689): nitric oxide synthase, brain [K13240; EC 1.14.13.39]
NOS2 (130260939): nitric oxide synthase, inducible isoform X1 [K13241; EC 1.14.13.39]
NOS3 (130249115): LOW QUALITY PROTEIN: nitric oxide synthase, endothelial [K13242; EC 1.14.13.39]
PDE3B (130253409): cGMP-inhibited 3',5'-cyclic phosphodiesterase 3B [K13296; EC 3.1.4.17]
KLF2 (130264510): Krueppel-like factor 2 [K17845]
PRKCE (130251296): protein kinase C epsilon type [K18050; EC 2.7.11.13]
130266805: phosphatidylinositol 4,5-bisphosphate 3-kinase catalytic subunit gamma isoform-like [K21289; EC 2.7.1.153]
PIK3R5 (130260537): phosphoinositide 3-kinase regulatory subunit 5 isoform X1 [K21290]
PIK3R6 (130260538): phosphoinositide 3-kinase regulatory subunit 6 isoform X1 [K21290]
SMAD3 (130257201): mothers against decapentaplegic homolog 3 [K23605]
